# Protein export - Reichenbachiella agarivorans
KEGG pathway rek03060
Organism: Reichenbachiella agarivorans (Prokaryotes > Bacteria > Bacteroidota > Reichenbachiella)
Projected from a reference pathway through KEGG orthologs, so not all of it need apply to this organism.
Class: Genetic Information Processing > Folding, sorting and degradation

[Genes]
* secY (N6H18_02335): preprotein translocase subunit SecY [K03076]
* secE (N6H18_02500): preprotein translocase subunit SecE [K03073]
* secDF (N6H18_03250): protein translocase subunit SecDF [K12257]
* yajC (N6H18_07580): preprotein translocase subunit YajC [K03210]
* secA (N6H18_04040): preprotein translocase subunit SecA [K03070; EC 7.4.2.8]
* ffh (N6H18_18565): signal recognition particle protein [K03106; EC 3.6.5.4]
* ffs (N6H18_00510): signal recognition particle sRNA small type [K01983]
* ftsY (N6H18_08940): signal recognition particle-docking protein FtsY [K03110]
* N6H18_04790: twin-arginine translocase TatA/TatE family subunit [K03116]
* tatC (N6H18_09320): twin-arginine translocase subunit TatC [K03118]
* N6H18_04225: lipoprotein signal peptidase [K03101; EC 3.4.23.36]
